# lysinuric protein intolerance pathway

Organism: Ictidomys tridecemlineatus
Source: Rat Genome Database Pathway Ontology annotations
Evidence codes: ISO sequence orthology

A disorder resulting from an impaired transport pathway of positively charged amino acids.

Genes annotated directly: ISO from SMPDB (33):
Aqp1 Aqp2 Aqp3 Atp1a1 Atp1a3 Atp1b1 Atp1b2 Atp1b3 Atp1b4 Fxyd2 LOC101966280 LOC101966570 Nr3c2 Scnn1a Scnn1b Scnn1d Scnn1g Slc12a1 Slc12a3 Slc12a6 Slc14a2 Slc1a1 Slc22a2 Slc22a6 Slc38a4
Slc3a1 Slc3a2 Slc6a20 Slc7a5 Slc7a6 Slc7a7 Slc7a8 Slc7a9

Identifier: PW:0001871
Synonyms: dibasic amino aciduria II pathway; hyperdibasic aminoaciduria pathway; LPI pathway; lysinuric protein intolerance disease pathway
Parent terms: is a inborn error of amino acid metabolism pathway
